Purine nucleoside salvage in Flavimobilis soli

Class: Purine metabolism. Proteins placed by automatic annotation (unreviewed entries).

Member: purine-nucleoside phosphorylase (EC 2.4.2.1). Genes: ATL41_0828 (A0A2A9ED11)
  a purine 2'-deoxy-D-ribonucleoside + phosphate = a purine nucleobase + 2-deoxy-alpha-D-ribose 1-phosphate [RHEA:36431]
